A KEGG organism pathway
Organism: Seriola dumerili (greater amberjack) (Eukaryotes > Animals > Fishes > other Teleostei)
Derived from the reference map by orthology, which does not show that the pathway is active here.

Reaction sequence 1:
(1) 1-Phosphatidyl-D-myo-inositol => (GlcNAc)1 (Ino-P)1. UDP-N-acetyl-D-glucosamine + 1-Phosphatidyl-D-myo-inositol <=> UDP + G00143 (R05916, EC 2.4.1.198). Catalysed by phosphatidylinositol N-acetylglucosaminyltransferase subunit A: piga (111218401); phosphatidylinositol N-acetylglucosaminyltransferase subunit H: pigh (111240452); phosphatidylinositol N-acetylglucosaminyltransferase subunit C: pigc (111236197); phosphatidylinositol N-acetylglucosaminyltransferase subunit Q: pigq (111217698); phosphatidylinositol N-acetylglucosaminyltransferase subunit P: pigp (111219753); dolichol phosphate-mannose biosynthesis regulatory protein: dpm2 (111221192); phosphatidylinositol N-acetylglucosaminyltransferase subunit Y: pigy (111222496).
(2) (GlcNAc)1 (Ino-P)1 => (GlcN)1 (Ino-P)1. G00143 + H2O <=> G00144 + Acetate (R05917, EC 3.5.1.89). Catalysed by N-acetylglucosaminylphosphatidylinositol deacetylase: pigl (111222279).
(3) (GlcN)1 (Ino-P)1 => (GlcN)1 (Ino(acyl)-P)1. G00144 + Palmitoyl-CoA <=> G00145 + CoA (R05918, EC 2.3.-.-). Catalysed by glucosaminylphosphatidylinositol acyltransferase: pigw (111222207).
(4) (GlcN)1 (Ino(acyl)-P)1 => (GlcN)1 (Ino(acyl)-P)1 (Man)1. Dolichyl phosphate D-mannose + G00145 <=> Dolichyl phosphate + G00146 (R05919, EC 2.4.1.-). Catalysed by GPI mannosyltransferase 1 subunit M: pigm (111228247); GPI mannosyltransferase 1 subunit X: pigx (111226341).
(5) (GlcN)1 (Ino(acyl)-P)1 (Man)1 <=> (GlcN)1 (Ino(acyl)-P)1 (Man)2. G00146 + Dolichyl phosphate D-mannose <=> G13128 + Dolichyl phosphate (R12350, EC 2.4.1.-). Catalysed by GPI mannosyltransferase 2: pigv (111227751).
(6) (GlcN)1 (Ino(acyl)-P)1 (Man)2 <=> (GlcN)1 (Ino(acyl)-P)1 (Man)2 (EtN)1 (P)1. G13128 + Phosphatidylethanolamine <=> G00148 + 1,2-Diacyl-sn-glycerol (R12351, EC 2.7.-.-). Catalysed by GPI ethanolamine phosphate transferase 1: pign (111237273).
(7) (GlcN)1 (Ino(acyl)-P)1 (Man)2 (EtN)1 (P)1 => (GlcN)1 (Ino(acyl)-P)1 (Man)3 (EtN)1 (P)1. Dolichyl phosphate D-mannose + G00148 <=> Dolichyl phosphate + G00149 (R05922, EC 2.4.1.-). Catalysed by GPI mannosyltransferase 3: pigb (111220124).
(8) (GlcN)1 (Ino(acyl)-P)1 (Man)3 (EtN)1 (P)1 => (GlcN)1 (Ino(acyl)-P)1 (Man)3 (EtN)2 (P)2. Phosphatidylethanolamine + G00149 <=> 1,2-Diacyl-sn-glycerol + G13044 (R08107, EC 2.7.-.-). Catalysed by GPI ethanolamine phosphate transferase 2/3 subunit F: pigf (111220247); GPI ethanolamine phosphate transferase 3 subunit O: pigo (111237493).
(9) (GlcN)1 (Ino(acyl)-P)1 (Man)3 (EtN)2 (P)2 => (GlcN)1 (Ino(acyl)-P)1 (Man)3 (EtN)3 (P)3. Phosphatidylethanolamine + G13044 <=> 1,2-Diacyl-sn-glycerol + G13152 (R12702, EC 2.7.-.-). Catalysed by GPI ethanolamine phosphate transferase 2/3 subunit F: pigf; ethanolamine phosphate transferase 2 subunit G: pigg (111226628).

Reaction sequence 2:
(1) C22970 => C22971. C22970 + H2O <=> C22971 + Hexadecanoic acid (R13398, EC 3.-.-.-). Catalysed by GPI inositol-deacylase: pgap1 (111218622).
(2) C22971 => C22963. C22971 + H2O <=> C22963 + Ethanolamine phosphate (R13399, EC 3.1.-.-). Catalysed by ethanolamine phosphate phosphodiesterase: mppe1 (111231125).
(3) C22963 => C22964. C22963 + H2O <=> C22964 + Unsaturated fatty acid (R13394, EC 3.1.1.-). Catalysed by post-GPI attachment to proteins factor 3: pgap3 (111220439).
(4) C22964 => C22965. C22964 + Stearoyl-CoA <=> C22965 + CoA (R13396, EC 2.3.1.-). Catalysed by post-GPI attachment to proteins factor 2: pgap2 (111239489).

Further reactions:
(GlcN)1 (Ino(acyl)-P)1 (Man)4 (EtN)1 (P)1 + Phosphatidylethanolamine => (GlcN)1 (Ino(acyl)-P)1 (Man)4 (EtN)2 (P)2. Phosphatidylethanolamine + G00140 <=> 1,2-Diacyl-sn-glycerol + G00141 (R05923, EC 2.7.-.-). Catalysed by GPI ethanolamine phosphate transferase 2/3 subunit F: pigf; GPI ethanolamine phosphate transferase 3 subunit O: pigo.
(GlcN)1 (Ino(acyl)-P)1 (Man)4 (EtN)2 (P)2 + Phosphatidylethanolamine => (GlcN)1 (Ino(acyl)-P)1 (Man)4 (EtN)3 (P)3. Phosphatidylethanolamine + G00141 <=> 1,2-Diacyl-sn-glycerol + G00151 (R05924, EC 2.7.-.-). Catalysed by GPI ethanolamine phosphate transferase 2/3 subunit F: pigf; ethanolamine phosphate transferase 2 subunit G: pigg.
C22972 => Hexadecanoic acid + C22966. C22972 + H2O <=> C22966 + Hexadecanoic acid (R12687, EC 3.-.-.-). Catalysed by GPI inositol-deacylase: pgap1.
C22966 => C22967. C22966 + H2O <=> C22967 + Unsaturated fatty acid (R13395, EC 3.1.1.-). Catalysed by post-GPI attachment to proteins factor 3: pgap3.
(GlcN)1 (Man)3 (EtN)2 (P)2 (protein)1 (Ino-P)1 => (GalNAc)1 (GlcN)1 (Man)3 (EtN)2 (P)2 (protein)1 (Ino-P)1. UDP-N-acetyl-D-galactosamine + G13046 <=> UDP + G13350 (R13390). Catalysed by post-GPI attachment to proteins factor 4: pgap4 (111232954).
(GalNAc)1 (GlcN)1 (Man)3 (EtN)2 (P)2 (protein)1 (Ino-P)1 => (Gal)1 (GalNAc)1 (GlcN)1 (Man)3 (EtN)2 (P)2 (protein)1 (Ino-P)1. UDP-D-galactose + G13350 <=> UDP + G13351 (R13391, EC 2.4.1.62). Catalysed by ganglioside galactosyltransferase: b3galt4 (111217361).

Other genes on the map:
gpaa1 (111231098): GPI-anchor transamidase subunit GAA1 [K05289]
pigk (111231272): GPI-anchor transamidase subunit K [K05290]
pigs (111234534): GPI-anchor transamidase subunit S [K05291]
pigt (111219025): GPI-anchor transamidase subunit T [K05292]
pigu (111224399): GPI-anchor transamidase subunit U [K05293]

Name of this pathway: Glycosylphosphatidylinositol (GPI)-anchor biosynthesis - Seriola dumerili (greater amberjack)
KEGG pathway sdu00563
Class: Metabolism > Glycan biosynthesis and metabolism

Cell surface proteins can be attached to the cell membrane via the glycolipid structure called glycosylphosphatidylinositol (GPI) anchor. Hundreds of GPI-anchored proteins have been identified in many eukaryotes ranging from protozoa and fungi to mammals. All protein-linked GPI anchors share a common core structure, characterized by the substructure Man (a1-4) GlcN (a1-6) myo-inositol-1P-lipid. Biosynthesis of GPI anchors proceeds in three stages: (i) preassembly of a GPI precursor in the ER membrane, (ii) attachment of the GPI to the C-terminus of a newly synthesized protein in the lumen of the ER, and (iii) lipid remodeling and/or carbohydrate side-chain modifications in the ER and the Golgi. Defects of GPI anchor biosynthesis gene result in a genetic disorder, paroxysmal nocturnal hemoglobinuria.

Modules complete in this genome:
GPI-anchor biosynthesis, core oligosaccharide (M00065)
GPI-anchor remodeling (M00983)
